A KEGG organism pathway
Organism: Acetobacter sp. JWB (Prokaryotes > Bacteria > Alphaproteobacteria > Acetobacter)
Derived from the reference map by orthology, which does not show that the pathway is active here.

Interactions and regulation (reference wiring, genes placed by orthology):
  Key: -> activation, -| inhibition, => induced expression, =| repressed expression, --- binding, -+- dissociation, ..> indirect effect, -/- lost interaction, ... state change.
  Sulfate/Thiosulfate is linked to the complex of DS739_00730 [cysA] + cysW + cysT (relation type not given)
  Orthophosphate is linked to the complex of DS739_12055 [pstB] + pstA + pstC + pstS/DS739_01690 [pstS] (relation type not given)
  Lipopolysaccharide is linked to the complex of DS739_02200 [wzt]/DS739_11280 [wzt] + DS739_11275 [wzm]/DS739_02205 [wzm] (relation type not given)
  Alkanesulfonate is linked to the complex of DS739_05030 [ssuB] + DS739_05025 [ssuC] + DS739_05020 [ssuA] (relation type not given)
  Lipoprotein is linked to the complex of DS739_08265 [lolD] + DS739_08270 [lolC_E_F] (relation type not given)
  Lipopolysaccharide is linked to the complex of lptB + lptG/DS739_08220 [lptG] + lptF/DS739_08215 [lptF] (relation type not given)
  Heme is linked to the complex of ccmA + ccmB + DS739_04725 [ccmC] (relation type not given)
  Betaine/Choline/L-Proline is linked to DS739_06140 [proX] (relation type not given)
  D-Methionine is linked to the complex of DS739_10690 [metN] + DS739_10685 [metI] + DS739_10695 [metQ] (relation type not given)
  Urea is linked to the complex of urtE + urtD + urtC + urtB + urtA (relation type not given)
  Phospholipid is linked to the complex of DS739_11865 [mlaF]/DS739_03685 [mlaF]/DS739_04655 [mlaF] + DS739_11860 [mlaE]/DS739_03690 [mlaE]/DS739_04650 [mlaE] + DS739_01215 [mlaC]/DS739_02125 [mlaC] + mlaD group (mlaD, DS739_05930 [mlaD], DS739_04660 [mlaD], DS739_11870 [mlaD]) (relation type not given)

Genes:
  DS739_00755: sulfate ABC transporter substrate-binding protein [K23163]
  cysT (DS739_00740): sulfate ABC transporter permease subunit CysT [K02046]
  cysW (DS739_00735): sulfate ABC transporter permease subunit CysW [K02047]
  DS739_00730: ATP-binding cassette domain-containing protein [K02045; EC 7.3.2.3]
  DS739_05020: ABC transporter substrate-binding protein [K15553]
  DS739_05025: ABC transporter permease [K15554]
  DS739_05030: ABC transporter ATP-binding protein [K15555; EC 7.6.2.14]
  DS739_06140: glycine/betaine ABC transporter substrate-binding protein [K02002]
  DS739_01215: ABC transporter substrate-binding protein [K07323]
  DS739_02125: toluene transporter [K07323]
  mlaD (DS739_01295): outer membrane lipid asymmetry maintenance protein MlaD [K02067]
  DS739_05930: MCE family protein [K02067]
  DS739_04660: MCE family protein [K02067]
  DS739_11870: MCE family protein [K02067]
  DS739_11860: ABC transporter permease [K02066]
  DS739_03690: ABC transporter permease [K02066]
  DS739_04650: ABC transporter permease [K02066]
  DS739_11865: ATP-binding cassette domain-containing protein [K02065]
  DS739_03685: ATP-binding cassette domain-containing protein [K02065]
  DS739_04655: ABC transporter ATP-binding protein [K02065]
  pstS (DS739_05410): phosphate ABC transporter substrate-binding protein PstS [K02040]
  DS739_01690: phosphate ABC transporter substrate-binding protein PstS [K02040]
  pstC (DS739_12065): phosphate ABC transporter permease subunit PstC [K02037]
  pstA (DS739_12060): phosphate ABC transporter permease PtsA [K02038]
  DS739_12055: phosphate ABC transporter ATP-binding protein PstB [K02036; EC 7.3.2.1]
  DS739_10695: MetQ/NlpA family ABC transporter substrate-binding protein [K02073]
  DS739_10685: ABC transporter permease [K02072]
  DS739_10690: ATP-binding cassette domain-containing protein [K02071]
  urtA (DS739_00860): urea ABC transporter substrate-binding protein [K11959]
  urtA (DS739_11450): urea ABC transporter substrate-binding protein [K11959]
  urtB (DS739_00865): urea ABC transporter permease subunit UrtB [K11960]
  urtB (DS739_11445): urea ABC transporter permease subunit UrtB [K11960]
  urtC (DS739_00870): urea ABC transporter permease subunit UrtC [K11961]
  urtC (DS739_11440): urea ABC transporter permease subunit UrtC [K11961]
  urtD (DS739_00875): urea ABC transporter ATP-binding protein UrtD [K11962]
  urtD (DS739_11435): urea ABC transporter ATP-binding protein UrtD [K11962]
  urtE (DS739_00880): urea ABC transporter ATP-binding subunit UrtE [K11963]
  urtE (DS739_11430): urea ABC transporter ATP-binding subunit UrtE [K11963]
  DS739_11275: ABC transporter permease [K09690]
  DS739_02205: ABC transporter permease [K09690]
  DS739_02200: ABC transporter ATP-binding protein [K09691; EC 7.5.2.14]
  DS739_11280: ABC transporter ATP-binding protein [K09691; EC 7.5.2.14]
  DS739_08270: lipoprotein-releasing ABC transporter permease subunit [K09808]
  DS739_08265: ABC transporter ATP-binding protein [K09810; EC 7.6.2.-]
  DS739_04725: heme ABC transporter permease [K02195]
  ccmB (DS739_12230): heme exporter protein CcmB [K02194]
  ccmA (DS739_12225): heme ABC exporter ATP-binding protein CcmA [K02193; EC 7.6.2.5]
  lptF (DS739_05245): LPS export ABC transporter permease LptF [K07091]
  DS739_08215: LptF/LptG family permease [K07091]
  lptG (DS739_05240): LPS export ABC transporter permease LptG [K11720]
  DS739_08220: YjgP/YjgQ family permease [K11720]
  lptB (DS739_03620): LPS export ABC transporter ATP-binding protein [K06861; EC 7.5.2.5]
  DS739_05325: ABC transporter permease [K09811]
  DS739_05330: ATP-binding cassette domain-containing protein [K09812]
  DS739_05120: ABC transporter ATP-binding protein [K11085; EC 7.5.2.6]
  DS739_11905: peptidase domain-containing ABC transporter [K11004]
  DS739_01725: peptidase domain-containing ABC transporter [K13409]
  DS739_08485: ABC transporter ATP-binding protein/permease [K24821]
  cydC (DS739_06540): thiol reductant ABC exporter subunit CydC [K16012]
  cydD (DS739_07925): thiol reductant ABC exporter subunit CydD [K16013]
  cydD (DS739_06545): thiol reductant ABC exporter subunit CydD [K16013]
  DS739_06855: ABC transporter ATP-binding protein/permease [K02471]
  DS739_07435: ABC transporter ATP-binding protein/permease [K02471]

Name of this pathway: ABC transporters - Acetobacter sp. JWB
KEGG pathway acet02010
Class: Environmental Information Processing > Membrane transport
